L-valine biosynthesis in Bifidobacterium catulorum

Class: Amino-acid biosynthesis. Proteins placed by automatic annotation (unreviewed entries).

Sub-pathway: L-valine from pyruvate
Step 1 of 4: acetolactate synthase (EC 2.2.1.6). Genes: DF200_04870 (A0A2U2MT00), DF200_04865 (A0A2U2MT11)
  2 pyruvate + H(+) = (2S)-2-acetolactate + CO2 [RHEA:25249]
Step 2 of 4: ketol-acid reductoisomerase (NADP(+)) (EC 1.1.1.86); ketol-acid reductoisomerase [NAD(P)(+)] (EC 1.1.1.383). Genes: ilvC (DF200_02735, A0A2U2MTW4), ilvC (DF200_02730, A0A2U2MTY2)
  (2R)-2,3-dihydroxy-3-methylbutanoate + NADP(+) = (2S)-2-acetolactate + NADPH + H(+) [RHEA:22068]
  (2R,3R)-2,3-dihydroxy-3-methylpentanoate + NADP(+) = (S)-2-ethyl-2-hydroxy-3-oxobutanoate + NADPH + H(+) [RHEA:13493]
Step 3 of 4: dihydroxy-acid dehydratase (EC 4.2.1.9). Genes: ilvD (DF200_09340, A0A2U2MQJ9)
  (2R)-2,3-dihydroxy-3-methylbutanoate = 3-methyl-2-oxobutanoate + H2O [RHEA:24809]
  (2R,3R)-2,3-dihydroxy-3-methylpentanoate = (S)-3-methyl-2-oxopentanoate + H2O [RHEA:27694]
Step 4 of 4: branched-chain-amino-acid transaminase (EC 2.6.1.42). Genes: DF200_00555 (A0A2U2MV64)
  L-isoleucine + 2-oxoglutarate = (S)-3-methyl-2-oxopentanoate + L-glutamate [RHEA:24801]
  L-valine + 2-oxoglutarate = 3-methyl-2-oxobutanoate + L-glutamate [RHEA:24813]
  L-leucine + 2-oxoglutarate = 4-methyl-2-oxopentanoate + L-glutamate [RHEA:18321]
